Oxidative phosphorylation in Ornithinimicrobium pratense

Class: Energy metabolism. Proteins placed by automatic annotation (unreviewed entries).

Member: cytochrome-c oxidase (EC 7.1.1.9). Genes: ctaD (FY030_05450, A0A5J6V3E8)
  4 Fe(II)-[cytochrome c] + O2 + 8 H(+)(in) = 4 Fe(III)-[cytochrome c] + 2 H2O + 4 H(+)(out) [RHEA:11436]
